# Pyruvate metabolism - Peptacetobacter hiranonis
KEGG pathway phx00620
Organism: Peptacetobacter hiranonis (Prokaryotes > Bacteria > Clostridia > Peptacetobacter)
Projected from a reference pathway through KEGG orthologs, so not all of it need apply to this organism.
Class: Metabolism > Carbohydrate metabolism

Phosphate acetyltransferase-acetate kinase pathway, acetyl-CoA => acetate (module M00579, complete in this genome):
1. Acetyl-CoA <=> Acetyl phosphate. Acetyl-CoA + Orthophosphate <=> CoA + Acetyl phosphate (R00230, EC 2.3.1.8). Catalysed by putative phosphotransacetylase: pduL (KGNDJEFE_00797).
2. Acetyl phosphate <=> Acetate. ATP + Acetate <=> ADP + Acetyl phosphate (R00315, EC 2.7.2.1). Catalysed by acetate kinase: ackA (KGNDJEFE_00912).

Further reactions:
* Pyruvate <=> Acetyl-CoA. 2 Reduced ferredoxin + Acetyl-CoA + CO2 + 2 H+ <=> 2 Oxidized ferredoxin + Pyruvate + CoA (R01196, EC 1.2.7.1, 1.2.7.11). Catalysed by 2-oxoglutarate/2-oxoacid ferredoxin oxidoreductase subunit alpha: padG (KGNDJEFE_00336); 2-oxoglutarate/2-oxoacid ferredoxin oxidoreductase subunit beta: korB (KGNDJEFE_00337); pyruvate-ferredoxin/flavodoxin oxidoreductase: por (KGNDJEFE_00798).
* Pyruvate <=> Acetyl-CoA. Pyruvate + CoA + Oxidized flavodoxin <=> Acetyl-CoA + CO2 + Reduced flavodoxin (R10866, EC 1.2.8.1). Catalysed by pyruvate-ferredoxin/flavodoxin oxidoreductase: por.
* Phosphoenolpyruvate => Pyruvate. ATP + Pyruvate <=> ADP + Phosphoenolpyruvate (R00200, EC 2.7.1.40). Catalysed by pyruvate kinase: pyk (KGNDJEFE_00464).
* Acetyl-CoA + Formate <=> Pyruvate. Acetyl-CoA + Formate <=> CoA + Pyruvate (R00212, EC 2.3.1.54). Catalysed by formate C-acetyltransferase: pflB (KGNDJEFE_02053).
* Acetyl-CoA => (R)-2-Hydroxybutane-1,2,4-tricarboxylate. Acetyl-CoA + H2O + 2-Oxoglutarate <=> (R)-2-Hydroxybutane-1,2,4-tricarboxylate + CoA (R00271, EC 2.3.3.14). Catalysed by homocitrate synthase NifV: leuA_1 (KGNDJEFE_02031).
* (S)-Malate <=> Pyruvate. (S)-Malate + NAD+ <=> Pyruvate + CO2 + NADH + H+ (R00214, EC 1.1.1.38). Catalysed by malate dehydrogenase (oxaloacetate-decarboxylating): KGNDJEFE_01794.
* Pyruvate => Oxaloacetate. ATP + Pyruvate + HCO3- <=> ADP + Orthophosphate + Oxaloacetate (R00344, EC 6.4.1.1). Catalysed by pyruvate carboxylase: cfiB (KGNDJEFE_00092).
* Acetyl-CoA => Malonyl-CoA. ATP + Acetyl-CoA + HCO3- <=> ADP + Orthophosphate + Malonyl-CoA (R00742, EC 6.4.1.2). Catalysed by acetyl-CoA carboxylase, biotin carboxylase subunit: accC (KGNDJEFE_01191); acetyl-CoA carboxylase carboxyl transferase subunit alpha: accA (KGNDJEFE_01189); acetyl-CoA carboxylase carboxyl transferase subunit beta: accD (KGNDJEFE_01190); acetyl-CoA carboxylase biotin carboxyl carrier protein: accB (KGNDJEFE_01192).
* Phosphoenolpyruvate => Pyruvate. Nucleoside triphosphate + Pyruvate <=> NDP + Phosphoenolpyruvate (R02320, EC 2.7.1.40). Catalysed by pyruvate kinase: pyk.
* (S)-Malate <=> Fumarate. (S)-Malate <=> Fumarate + H2O (R01082, EC 4.2.1.2). Catalysed by fumarate hydratase subunit alpha: ttdA (KGNDJEFE_01795).
* Acetaldehyde <=> Acetyl-CoA. Acetaldehyde + CoA + NAD+ <=> Acetyl-CoA + NADH + H+ (R00228, EC 1.2.1.10). Catalysed by acetaldehyde dehydrogenase / alcohol dehydrogenase: adhE (KGNDJEFE_00467).
* Acetaldehyde <=> Acetate. Acetaldehyde + NAD+ + H2O <=> Acetate + NADH + H+ (R00710, EC 1.2.1.3). Catalysed by aldehyde dehydrogenase (NAD+): alkH (KGNDJEFE_01720).
* Ethanol <=> Acetaldehyde. Ethanol + NAD+ <=> Acetaldehyde + NADH + H+ (R00754, EC 1.1.1.1). Catalysed by acetaldehyde dehydrogenase / alcohol dehydrogenase: adhE.
* (R)-S-Lactoylglutathione => (R)-Lactate. (R)-S-Lactoylglutathione + H2O <=> Glutathione + (R)-Lactate (R01736, EC 3.1.2.6). Catalysed by hydroxyacylglutathione hydrolase: pspE (KGNDJEFE_00345), gloC (KGNDJEFE_01893).
* (R)-S-Lactoylglutathione <=> Methylglyoxal. (R)-S-Lactoylglutathione <=> Glutathione + Methylglyoxal (R02530, EC 4.4.1.5). Catalysed by lactoylglutathione lyase: gloA (KGNDJEFE_00636).

Modules complete in this genome:
* Phosphate acetyltransferase-acetate kinase pathway, acetyl-CoA => acetate (M00579)
* Pyruvate oxidation, pyruvate => acetyl-CoA (M00307)
